L-phenylalanine biosynthesis II in Heterosigma akashiwo
Subsystem of 16bestgem Heterosigma akashiwo, a genome-scale metabolic model of Heterosigma akashiwo. It holds 4 reactions and 3 genes.

1. L-Arogenate hydro-lyase (decarboxylating)
   H+ + L-arogenate → CO2 + H2O + L-phenylalanine  (cytosol)
   Genes: (H_akashiwo_Contig4_72_1) or (H_akashiwo_Contig1927_2_1)

2. Chorismate pyruvatemutase
   chorismate ⇌ prephenate  (cytosol)
   Genes: H_akashiwo_Contig94_31_1

3. L-Aspartate:2-oxoglutarate aminotransferase
   L-arogenate + oxaloacetate ⇌ prephenate + L-aspartate  (cytosol)
   Genes: H_akashiwo_Contig4_72_1

4. L-arogenate:2-oxoglutarate aminotransferase
   L-arogenate + 2-oxoglutarate ⇌ prephenate + L-glutamate  (cytosol)
   Genes: H_akashiwo_Contig4_72_1